L-kynurenine degradation in Microbacterium saperdae

Class: Amino-acid degradation. Proteins placed by automatic annotation (unreviewed entries).

Sub-pathway: L-alanine and anthranilate from L-kynurenine
Step 1 of 1: kynureninase (EC 3.7.1.3). Genes: FB560_0395 (A0A543BIY6)
  L-kynurenine + H2O = anthranilate + L-alanine + H(+) [RHEA:16813]
  3-hydroxy-L-kynurenine + H2O = 3-hydroxyanthranilate + L-alanine + H(+) [RHEA:25143]
